N-acetylmuramate degradation in Paenibacillus validus

Class: Amino-sugar metabolism. Proteins placed by automatic annotation (unreviewed entries).

Member: N-acetylmuramic acid 6-phosphate etherase (EC 4.2.1.126). Genes: murQ (GNP93_05830, A0A7X3CRY7)
  N-acetyl-D-muramate 6-phosphate + H2O = N-acetyl-D-glucosamine 6-phosphate + (R)-lactate [RHEA:26410]
